Organism: Marchantia polymorpha
Source: MapMan bin assignment (MapMan store resource 538)

CDK families (8):
mapoly0027s0185, mapoly0129s0030, mapoly0073s0027, mapoly0031s0083, mapoly0004s0006, mapoly0124s0024, mapoly0251s0001, mapoly0063s0076

Subgroup 2 (1):
mapoly0086s0027

Subgroup 3 (4):
mapoly0001s0198, mapoly0032s0168, mapoly0049s0040, mapoly0105s0003

Subgroup 4 (1):
mapoly0062s0108

Subgroup 5 (2):
mapolyy_a0040, mapoly0017s0028

Subgroup 6 (4):
mapoly0015s0179, mapoly0003s0031, mapoly0021s0044, mapoly0091s0015

Subgroup 7 (1):
mapoly0111s0043

Subgroup 8 (3):
mapoly0001s0031, mapoly0009s0197, mapoly0111s0018

CK-II heterodimer (2):
mapoly0023s0136, mapoly0081s0083

MapMan bin: Protein modification > phosphorylation > CMGC protein kinase superfamily
Identifier: 18.4.3
Parent bin: Protein modification > phosphorylation
Child terms with annotated genes: Protein modification > phosphorylation > CMGC protein kinase superfamily > CDK protein kinase families (8); Protein modification > phosphorylation > CMGC protein kinase superfamily > protein kinase (CLK/LAMMER) (1); Protein modification > phosphorylation > CMGC protein kinase superfamily > protein kinase (DYRK) (4); Protein modification > phosphorylation > CMGC protein kinase superfamily > protein kinase (GSK) (1); Protein modification > phosphorylation > CMGC protein kinase superfamily > protein kinase (SRPK) (2); Protein modification > phosphorylation > CMGC protein kinase superfamily > protein kinase (MAPK) (4); Protein modification > phosphorylation > CMGC protein kinase superfamily > protein kinase (RCK) (1); Protein modification > phosphorylation > CMGC protein kinase superfamily > protein kinase (STN) (3); Protein modification > phosphorylation > CMGC protein kinase superfamily > CK-II protein kinase heterodimer (2)
